Quorum sensing - Francisella adeliensis
KEGG pathway fad02024
Organism: Francisella adeliensis (Prokaryotes > Bacteria > other Gammaproteobacteria > Francisella)
The steps and any description are KEGG's general ones. This genome's genes are matched to them by orthology.
Class: Cellular Processes > Cellular community - prokaryotes

Quorum sensing (QS) is a regulatory system that allows bacteria to share information about cell density and adjust gene expression accordingly. All QS bacteria produce and release chemical signal molecules called autoinducers (AIs) that increase in concentration as a function of cell density. The most commonly studied AIs belong to one of the following three categories: acylated homoserine lactones, also referred to as AI-1, used by Gram-negative bacteria; peptide signals, used by Gram-positive bacteria; and AI-2, used by both Gram-negative and Gram-positive bacteria. QS can be divided into at least 4 steps: production of AIs by the bacterial cell; release of AIs, either actively or passively, into the surrounding environment; recognition of AIs by specific receptors; and leading to changes in gene regulation once they exceed a threshold concentration. The processes controlled by QS include virulence, competence, conjugation, antibiotic production, motility, sporulation, and biofilm formation.

## Interactions and regulation (reference wiring, genes placed by orthology)
* Key: -> activation, -| inhibition, => induced expression, =| repressed expression, --- binding, -+- dissociation, ..> indirect effect, -/- lost interaction, ... state change.
* CDH04_01865 [qseC] -> CDH04_08340 [qseB]; CDH04_07995 [kdpE] (phosphorylation)

## Genes
* CDH04_07380: RNA chaperone Hfq [K03666]
* CDH04_09760: anthranilate synthase component I [K01657; EC 4.1.3.27]
* CDH04_04965: anthranilate synthase component II [K01658; EC 4.1.3.27]
* CDH04_09755: anthranilate synthase component II [K01658; EC 4.1.3.27]
* CDH04_05795: 3-deoxy-7-phosphoheptulonate synthase [K01626; EC 2.5.1.54]
* CDH04_01865: two-component sensor histidine kinase [K07645; EC 2.7.13.3]
* CDH04_08340: DNA-binding response regulator [K07666]
* CDH04_07995: DNA-binding response regulator [K07667]
* CDH04_09045: glutamate decarboxylase [K01580; EC 4.1.1.15]
* CDH04_05765: amino acid:proton antiporter [K20265]
* CDH04_06385: amino acid transporter [K20265]
* CDH04_07105: amino acid transporter [K20265]
* CDH04_02640: long-chain fatty acid--CoA ligase [K01897; EC 6.2.1.3]
* CDH04_04750: long-chain fatty acid--CoA ligase [K01897; EC 6.2.1.3]
* CDH04_05435: transcriptional repressor [K09823]
* ribD (CDH04_01570): riboflavin biosynthesis protein RibD [K11752; EC 3.5.4.26, 1.1.1.193]
* CDH04_04730: transporter [K18139]
* CDH04_08485: peptide ABC transporter substrate-binding protein [K15580]
* CDH04_08475: peptide ABC transporter permease [K15582]
* CDH04_08470: dipeptide/oligopeptide/nickel ABC transporter ATP-binding protein [K15583]
* CDH04_08465: ABC transporter ATP-binding protein [K10823]
* CDH04_05410: ABC transporter substrate-binding protein [K02035]
* CDH04_05405: transporter [K02033]
* CDH04_01220: membrane protein insertase YidC [K03217]
* CDH04_05725: serine protease [K14645; EC 3.4.21.-]
* CDH04_01950: preprotein translocase subunit SecE [K03073]
* CDH04_08970: preprotein translocase subunit SecG [K03075]
* CDH04_00735: preprotein translocase subunit SecY [K03076]
* yajC (CDH04_07345): preprotein translocase subunit YajC [K03210]
* CDH04_04165: preprotein translocase subunit SecA [K03070; EC 7.4.2.8]
* CDH04_08515: signal recognition particle-docking protein FtsY [K03110]
* CDH04_00960: protein-export chaperone SecB [K03071]
* CDH04_07360: protein-export chaperone SecB [K03071]
* CDH04_05790: signal recognition particle protein [K03106; EC 3.6.5.4]
